One subsystem of EMBL GEMs Lactobacillus senmaizukei DSM 21775 NBRC 103853, a genome-scale metabolic model of Lactobacillus senmaizukei DSM 21775 NBRC 103853: 4 reactions and 8 genes.
The model file names no subsystems; reactions are grouped by the subsystem or pathway that their identifiers have in BiGG, VMH, KEGG or MetaCyc, so a group may be only a fragment of its pathway.

- ATP [cytosol] + H2O [cytosol] + Calcium [extracellular space] -> ADP [cytosol] + Calcium [cytosol] + H+ [cytosol] + Phosphate [cytosol]. Calcium transport via ABC system (EC 3.6.3.8), encoded by WP_061776415.1.
- NAD+ + NADPH -> NADH + NADP+ in the cytosol. NAD transhydrogenase (EC 1.6.1.3), encoded by WP_061775685.1 and WP_061775686.1 and WP_061775687.1.
- H+ + NADPH + Ubiquinone -> NADP+ + Ubiquinol in the cytosol. QRr, encoded by WP_061777232.1.
- H+ + NADPH + Oxidized thioredoxin -> NADP+ + Reduced thioredoxin in the cytosol. Thioredoxin reductase (NADPH) (EC 1.8.1.9), encoded by WP_061776980.1 or WP_082622330.1 or WP_082622355.1.

Subsystem: Oxidative Phosphorylation